Organism: Immundisolibacter cernigliae. Proteins placed by automatic annotation (unreviewed entries).

Sub-pathway: sulfite from sulfate
Step 1 of 3: sulfate adenylyltransferase (EC 2.7.7.4). Genes: cysD (PG2T_07885, A0A1B1YTS9)
  sulfate + ATP + H(+) = adenosine 5'-phosphosulfate + diphosphate [RHEA:18133]
Step 1 of 3: sulfate adenylyltransferase (EC 2.7.7.4); adenylyl-sulfate kinase (EC 2.7.1.25). Genes: cysC (PG2T_07880, A0A1B1YTL2)
  sulfate + ATP + H(+) = adenosine 5'-phosphosulfate + diphosphate [RHEA:18133]
  adenosine 5'-phosphosulfate + ATP = 3'-phosphoadenylyl sulfate + ADP + H(+) [RHEA:24152]

Sub-pathway: hydrogen sulfide from sulfite (NADPH route)
Step 1 of 1: assimilatory sulfite reductase (NADPH) (EC 1.8.1.2). Genes: PG2T_07845 (A0A1B1YTA9), cysI (PG2T_07850, A0A1B1YTH6)
  hydrogen sulfide + 3 NADP(+) + 3 H2O = sulfite + 3 NADPH + 4 H(+) [RHEA:13801]

Pathway: hydrogen sulfide biosynthesis (sulfur metabolism) in Immundisolibacter cernigliae.
